Gut microbiome atlas model msp_0632: One carbon pool by folate
Organism: unclassified Ruminococcaceae (metagenomic species pangenome msp_0632)
10 reactions.
The model file names no subsystems; reactions are grouped by the subsystem or pathway that their identifiers have in BiGG, VMH, KEGG or MetaCyc, so a group may be only a fragment of its pathway.

reaction | equation | compartment | EC | gene rule | PMID
5,6,7,8-Tetrahydrofolate:NAD+ oxidoreductase | NADH + H+ + Dihydrofolate => NAD + Tetrahydrofolate | cytosol | 1.5.1.3 | - | -
Formate:tetrahydrofolate ligase (ADP-forming) | ATP + Formate + Tetrahydrofolate => ADP + Phosphate + 10-Formyltetrahydrofolate | cytosol | 3.5.4.9, 6.3.4.3 | - | -
dihydrofolate reductase | 2 NADP + Tetrahydrofolate => 2 NADPH + 2 H+ + Folate | cytosol | 1.5.1.3 | - | -
5,6,7,8-Tetrahydrofolate:NAD+ oxidoreductase | 2 NAD + Tetrahydrofolate <=> 2 NADH + 2 H+ + Folate | cytosol | 1.5.1.3 | - | -
5,6,7,8-Tetrahydrofolate:NADP+ oxidoreductase | NADPH + H+ + Dihydrofolate => NADP + Tetrahydrofolate | cytosol | 1.5.1.3 | - | -
5-methyltetrahydrofolate:NADP+ oxidoreductase | NADPH + H+ + 5-10-Methylenetetrahydrofolate => NADP + 5-Methyltetrahydrofolate | cytosol | 1.5.1.20, 1.7.99.5 | - | -
Dihydrofolate:NAD+ oxidoreductase | NAD + Dihydrofolate => NADH + H+ + Folate | cytosol | 1.5.1.3 | - | -
Dihydrofolate:NADP+ oxidoreductase | NADP + Dihydrofolate => NADPH + H+ + Folate | cytosol | 1.5.1.3 | - | -
rxn03005 | H2O + 5-10-Methenyltetrahydrofolate + GAR => 2 H+ + Tetrahydrofolate + N-Formyl-GAR | cytosol | 2.1.2.2 | - | -
5-methyltetrahydrofolate:NAD+ oxidoreductase | NADH + H+ + 5-10-Methylenetetrahydrofolate => NAD + 5-Methyltetrahydrofolate | cytosol | 1.5.1.20 | - | -